Lipopolysaccharide biosynthesis in Telluria aromaticivorans

Class: Bacterial outer membrane biogenesis. Proteins placed by automatic annotation (unreviewed entries).

Member: 3-deoxy-8-phosphooctulonate synthase (EC 2.5.1.55). Genes: kdsA (HGB41_05590, A0A7Y2JZ86)
  D-arabinose 5-phosphate + phosphoenolpyruvate + H2O = 3-deoxy-alpha-D-manno-2-octulosonate-8-phosphate + phosphate [RHEA:14053]
